Entner-Doudoroff pathway in Thiopseudomonas alkaliphila B4199

Genome GCF_001267175.1 (Gammaproteobacteria); 1 of 1 orthologous groups present.

- Eda, 2-keto-3-deoxy-6-phosphogluconate aldolase (COG0800; EC 4.1.2.14): AKN87_RS01420 (WP_053101712.1, 214 aa)
  2-dehydro-3-deoxy-6-phospho-D-gluconate = D-glyceraldehyde 3-phosphate + pyruvate
